Organism: Meiothermus ruber DSM 1279, genome GCF_000024425.1 (Deinococcota); 7 of 8 orthologous groups of one pathway present.

- NtpA, Archaeal/vacuolar-type H+-ATPase catalytic subunit A/Vma1 (COG1155; EC 7.1.2.2): MRUB_RS04870 (WP_197057647.1, 579 aa)
  ATP + H2O + 4 H(+)(in) = ADP + phosphate + 5 H(+)(out)
- NtpB, Archaeal/vacuolar-type H+-ATPase subunit B/Vma2 (COG1156; EC 7.1.2.2): MRUB_RS04875 (WP_013013246.1, 466 aa)
  ATP + H2O + 4 H(+)(in) = ADP + phosphate + 5 H(+)(out)
- NtpI, Archaeal/vacuolar-type H+-ATPase subunit I/STV1 (COG1269; EC 7.1.2.2): MRUB_RS04845 (WP_013013240.1, 668 aa)
  ATP + H2O + 4 H(+)(in) = ADP + phosphate + 5 H(+)(out)
- NtpE, Archaeal/vacuolar-type H+-ATPase subunit E/Vma4 (COG1390; EC 7.1.2.2): MRUB_RS04855 (WP_013013242.1, 188 aa)
  ATP + H2O + 4 H(+)(in) = ADP + phosphate + 5 H(+)(out)
- NtpD, Archaeal/vacuolar-type H+-ATPase subunit D/Vma8 (COG1394; EC 7.1.2.2): MRUB_RS04880 (WP_013013247.1, 221 aa)
  ATP + H2O + 4 H(+)(in) = ADP + phosphate + 5 H(+)(out)
- NtpF, Archaeal/vacuolar-type H+-ATPase subunit F/Vma7 (COG1436; EC 7.1.2.2): MRUB_RS04865 (WP_013013244.1, 106 aa)
  ATP + H2O + 4 H(+)(in) = ADP + phosphate + 5 H(+)(out)
- NtpC, Archaeal/vacuolar-type H+-ATPase subunit C/Vma6 (COG1527; EC 7.1.2.2): MRUB_RS04860 (WP_043956428.1, 342 aa)
  ATP + H2O + 4 H(+)(in) = ADP + phosphate + 5 H(+)(out)
Not found in this genome: NtpH (COG2811)

Pathway or system: A/V-type ATP synthase.
